Organism: Deinococcus peraridilitoris DSM 19664. Proteins placed by automatic annotation (unreviewed entries).

Other members. Genes: Deipe_3265 (L0A6B5)

Pathway: L-methionine biosynthesis via salvage pathway (amino-acid biosynthesis) in Deinococcus peraridilitoris DSM 19664.
